EMBL GEMs Nitrobacter winogradskyi Nb 255: Pyruvate metabolism
Organism: Nitrobacter winogradskyi Nb 255
5 reactions and 3 genes.
The model file names no subsystems; reactions are grouped by the subsystem or pathway that their identifiers have in BiGG, VMH, KEGG or MetaCyc, so a group may be only a fragment of its pathway.

- Acetate + ATP <=> Acetyl phosphate + ADP in the cytosol. Acetate kinase (EC 2.7.2.15), encoded by WP_011315199.1.
- Acetyl-CoA + Phosphate <=> Acetyl phosphate + Coenzyme A in the cytosol. Phosphotransacetylase (EC 2.3.1.8), no gene assigned.
- Acetate + ATP + Coenzyme A => Acetyl-CoA + AMP + Diphosphate in the cytosol. Acetyl-CoA synthetase (EC 6.2.1.1), encoded by WP_011313798.1.
- Ethanol + Nicotinamide adenine dinucleotide <=> Acetaldehyde + H+ + Nicotinamide adenine dinucleotide - reduced in the cytosol. Alcohol dehydrogenase (ethanol) (EC 1.1.1.71), encoded by WP_011314996.1.
- Reduced glutathione + D-Lactaldehyde + Nicotinamide adenine dinucleotide <=> H+ + (R)-S-Lactoylglutathione + Nicotinamide adenine dinucleotide - reduced in the cytosol. D-Lactaldehyde NAD+ oxidoreductase (glutathione-formylating), encoded by WP_011314996.1.